Organism: Punica granatum
Source: MapMan bin assignment (PLAZA 5.0)

Genes assigned to this bin (1):
- PGR142G4345

MapMan bin: Amino acid metabolism > biosynthesis > glutamate family > glutamate-derived amino acids > arginine > carbamoyl phosphate synthetase heterodimer > small subunit
Identifier: 4.1.1.1.2.1.2
Parent bin: Amino acid metabolism > biosynthesis > glutamate family > glutamate-derived amino acids > arginine > carbamoyl phosphate synthetase heterodimer
